L-tyrosine biosynthesis in Bacillus thermotolerans

Class: Amino-acid biosynthesis. Proteins placed by automatic annotation (unreviewed entries).

Sub-pathway: (4-hydroxyphenyl)pyruvate from prephenate (NAD(+) route)
Step 1 of 1: prephenate dehydrogenase (EC 1.3.1.12). Genes: QY95_02752 (A0A0F5HXR7)
  prephenate + NAD(+) = 3-(4-hydroxyphenyl)pyruvate + CO2 + NADH [RHEA:13869]
